Organism: Pseudooceanicola marinus. Proteins placed by automatic annotation (unreviewed entries).

Member: cytochrome-c oxidase (EC 7.1.1.9). Genes: ctaDII (PSM7751_01469, A0A1X6YY44), PSM7751_02552 (A0A1X6ZLY2), ctaD (PSM7751_03817, A0A1X7A5J7), PSM7751_03868 (A0A1X7A6C1)
  4 Fe(II)-[cytochrome c] + O2 + 8 H(+)(in) = 4 Fe(III)-[cytochrome c] + 2 H2O + 4 H(+)(out) [RHEA:11436]
Other members. Genes: ccoP (PSM7751_02549, A0A1X6ZJ90), fixP (PSM7751_03865, A0A1X7A6V5)

Pathway: oxidative phosphorylation (energy metabolism) in Pseudooceanicola marinus.
